# One carbon pool by folate - Plesiomonas shigelloides
KEGG pathway pshi00670
Organism: Plesiomonas shigelloides (Prokaryotes > Bacteria > Enterobacteria > Plesiomonas)
Genes are placed on KEGG's reference pathway by orthology. The organism may not use every step.
Only part of this genome's gene assignments is listed here.
Class: Metabolism > Metabolism of cofactors and vitamins

C1-unit interconversion, prokaryotes (module M00140, complete in this genome):
1) Tetrahydrofolate <=> 5,10-Methylenetetrahydrofolate. 5,10-Methylenetetrahydrofolate + Glycine + H2O <=> Tetrahydrofolate + L-Serine (R00945, EC 2.1.2.1). Catalysed by glycine hydroxymethyltransferase: glyA (SAMEA2665130_0598).
2) 5,10-Methylenetetrahydrofolate <=> 5,10-Methenyltetrahydrofolate. 5,10-Methylenetetrahydrofolate + NADP+ <=> 5,10-Methenyltetrahydrofolate + NADPH (R01220, EC 1.5.1.5). Catalysed by methylenetetrahydrofolate dehydrogenase (NADP+) / methenyltetrahydrofolate cyclohydrolase: folD (SAMEA2665130_0954).
3) 5,10-Methenyltetrahydrofolate <=> 10-Formyltetrahydrofolate. 5,10-Methenyltetrahydrofolate + H2O <=> 10-Formyltetrahydrofolate + H+ (R01655, EC 3.5.4.9). Catalysed by methylenetetrahydrofolate dehydrogenase (NADP+) / methenyltetrahydrofolate cyclohydrolase: folD.
4) 10-Formyltetrahydrofolate <=> Tetrahydrofolate. Tetrahydrofolate + Formate + ATP <=> ADP + Orthophosphate + 10-Formyltetrahydrofolate (R00943, EC 6.3.4.3). Catalysed by formate--tetrahydrofolate ligase: fhs (SAMEA2665130_1161).

Further reactions:
  L-Methionine => S-Adenosyl-L-methionine. Orthophosphate + Diphosphate + S-Adenosyl-L-methionine <=> ATP + L-Methionine + H2O (R00177, EC 2.5.1.6). Catalysed by S-adenosylmethionine synthetase: metK (SAMEA2665130_2498).
  5-Methyltetrahydrofolate <=> Tetrahydrofolate. 5-Methyltetrahydrofolate + L-Homocysteine <=> Tetrahydrofolate + L-Methionine (R00946, EC 2.1.1.13). Catalysed by 5-methyltetrahydrofolate--homocysteine methyltransferase: metH (SAMEA2665130_2993).
  Tetrahydrofolate <=> 5,10-Methylenetetrahydrofolate. [Protein]-S8-aminomethyldihydrolipoyllysine + Tetrahydrofolate <=> Dihydrolipoylprotein + 5,10-Methylenetetrahydrofolate + Ammonia (R04125, EC 2.1.2.10). Catalysed by glycine cleavage system T protein (aminomethyltransferase): gcvT (SAMEA2665130_2377).
  5,10-Methylenetetrahydrofolate <=> Dihydrofolate. dUMP + 5,10-Methylenetetrahydrofolate <=> Dihydrofolate + dTMP (R02101, EC 2.1.1.45). Catalysed by thymidylate synthase: thyA (SAMEA2665130_2591).
  Dihydrofolate <=> Tetrahydrofolate. Tetrahydrofolate + NAD+ <=> Dihydrofolate + NADH + H+ (R00936, EC 1.5.1.3). Catalysed by dihydrofolate reductase: folA (SAMEA2665130_2680); dihydromonapterin reductase / dihydrofolate reductase: folM (SAMEA2665130_1500).
  Dihydrofolate <=> Tetrahydrofolate. Tetrahydrofolate + NADP+ <=> Dihydrofolate + NADPH + H+ (R00939, EC 1.5.1.3). Catalysed by dihydrofolate reductase: folA; dihydromonapterin reductase / dihydrofolate reductase: folM.
  5,10-Methylenetetrahydrofolate => 5-Methyltetrahydrofolate. 5-Methyltetrahydrofolate + NAD+ <=> 5,10-Methylenetetrahydrofolate + NADH + H+ (R07168, EC 1.5.1.54). Catalysed by methylenetetrahydrofolate reductase (NADH): metF (SAMEA2665130_2842).
  5,10-Methenyltetrahydrofolate => Folinic acid. Folinic acid <=> 5,10-Methenyltetrahydrofolate + H2O (R02300, EC 2.1.2.10). Catalysed by glycine cleavage system T protein (aminomethyltransferase): gcvT.
  Folinic acid => 5,10-Methenyltetrahydrofolate. ATP + Folinic acid + H+ <=> ADP + Orthophosphate + 5,10-Methenyltetrahydrofolate (R02301, EC 6.3.3.2). Catalysed by 5-formyltetrahydrofolate cyclo-ligase: ygfA (SAMEA2665130_2384).
  5,10-Methenyltetrahydrofolate => Tetrahydrofolate. 5'-Phosphoribosylglycinamide + 5,10-Methenyltetrahydrofolate + H2O <=> 5'-Phosphoribosyl-N-formylglycinamide + Tetrahydrofolate (R04326, EC 2.1.2.2). Catalysed by phosphoribosylglycinamide formyltransferase 1: purN (SAMEA2665130_0678).
  10-Formyltetrahydrofolate => Tetrahydrofolate. 10-Formyltetrahydrofolate + H2O <=> Formate + Tetrahydrofolate (R00944, EC 3.5.1.10). Catalysed by formyltetrahydrofolate deformylase: purU (SAMEA2665130_2091).
  10-Formyltetrahydrofolate <=> Tetrahydrofolate. 10-Formyltetrahydrofolate + 5'-Phosphoribosylglycinamide <=> Tetrahydrofolate + 5'-Phosphoribosyl-N-formylglycinamide (R04325, EC 2.1.2.2). Catalysed by phosphoribosylglycinamide formyltransferase 1: purN.
  10-Formyltetrahydrofolate <=> Tetrahydrofolate. 10-Formyltetrahydrofolate + 1-(5'-Phosphoribosyl)-5-amino-4-imidazolecarboxamide <=> Tetrahydrofolate + 1-(5'-Phosphoribosyl)-5-formamido-4-imidazolecarboxamide (R04560, EC 2.1.2.3). Catalysed by phosphoribosylaminoimidazolecarboxamide formyltransferase / IMP cyclohydrolase: purH (SAMEA2665130_2775).
  Folate => Tetrahydrofolate. Tetrahydrofolate + 2 NAD+ <=> Folate + 2 NADH + 2 H+ (R00937, EC 1.5.1.3). Catalysed by dihydrofolate reductase: folA.
  Folate => Tetrahydrofolate. Tetrahydrofolate + 2 NADP+ <=> Folate + 2 NADPH + 2 H+ (R00940, EC 1.5.1.3). Catalysed by dihydrofolate reductase: folA.
  Folate <=> Dihydrofolate. Dihydrofolate + NAD+ <=> Folate + NADH + H+ (R02235, EC 1.5.1.3). Catalysed by dihydrofolate reductase: folA.
  Folate <=> Dihydrofolate. Dihydrofolate + NADP+ <=> Folate + NADPH + H+ (R02236, EC 1.5.1.3). Catalysed by dihydrofolate reductase: folA.

Other genes on the map:
  gcvP (SAMEA2665130_2375): Glycine dehydrogenase [decarboxylating] [K00281; EC 1.4.4.2]
  lpdA (SAMEA2665130_0415): Dihydrolipoyl dehydrogenase [K00382; EC 1.8.1.4]
  lpd (SAMEA2665130_2833): Dihydrolipoyl dehydrogenase [K00382; EC 1.8.1.4]
  gcvH (SAMEA2665130_2376): glycine cleavage system H protein [K02437]

Modules complete in this genome:
  Tetrahydrofolate biosynthesis, GTP => THF (M00126)
  C1-unit interconversion, prokaryotes (M00140)
  Glycine cleavage system (M00621)
